AGORA2 Lachnospiraceae nov ERR1022390: genome-scale metabolic model of Lachnospiraceae nov ERR1022390 (version 2.01)
AGORA2 reconstructs the metabolism of human-associated microbes: drafts from KBase/ModelSEED refined with the DEMETER pipeline (Heinken et al. 2023, PMID 36658342).

The model has 984 reactions, 934 metabolites and 708 genes. Metabolites by compartment: cytoplasm 825, extracellular 109.
Reactions are grouped by the subsystem they have in other AGORA2 strains.

Subsystems (reactions, genes):
- Glycerophospholipid metabolism: 133, 16
- Exchange/demand reaction: 119, 126
- Transport, extracellular: 116, 125
- Fatty acid synthesis: 87, 8
- Nucleotide interconversion: 34, 22
- Glycolysis/gluconeogenesis: 32, 35
- Cell wall biosynthesis: 29, 16
- Vitamin B12 metabolism: 24, 15
- Folate metabolism: 20, 15
- Valine, leucine, and isoleucine metabolism: 19, 9
- Pyruvate metabolism: 19, 24
- Pentose phosphate pathway: 19, 37
- Peptide metabolism: 18, 5
- Methionine and cysteine metabolism: 17, 14
- Arginine and proline metabolism: 15, 18
- Ubiquinone and other terpenoid-quinone biosynthesis: 14, 1
- Terpenoid backbone biosynthesis: 14, 9
- Aminosugar metabolism: 13, 16
- Glycine, serine, alanine, and threonine metabolism: 13, 18
- Starch and sucrose metabolism: 12, 9
- Pyrimidine synthesis: 12, 19
- NAD metabolism: 12, 8
- Purine synthesis: 11, 11
- Histidine metabolism: 11, 11
- Fructose and mannose metabolism: 11, 12
- Respiration: 10, 9
- Phenylalanine metabolism: 10, 12
- Purine catabolism: 8, 7
- CoA synthesis: 8, 6
- Alanine and aspartate metabolism: 8, 10
- Lysine metabolism: 6, 5
- Tryptophan metabolism: 6, 4
- Pyrimidine catabolism: 6, 6
- Citric acid cycle: 6, 6
- Glutamate metabolism: 6, 11
- Thiamine metabolism: 6, 15
- Pentose and glucuronate interconversions: 5, 8
- Heme synthesis: 5, 4
- Glyoxylate and dicarboxylate metabolism: 5, 7
- Vitamin B6 metabolism: 4, 4
- Urea cycle: 4, 3
- Nucleotide salvage pathway: 4, 3
- Cholesterol metabolism: 4, 3
- Galactose metabolism: 4, 4
- Unassigned: 4, 6
- Propanoate metabolism: 3, 6
- Beta-alanine metabolism: 3, 1
- Vitamin B2 metabolism: 3, 5
- Inositol phosphate metabolism: 3, 1
- Tyrosine metabolism: 3, 7
- Methane metabolism: 2, 4
- Fatty acid oxidation: 2, 3
- Glutathione metabolism: 2, 5
- Nucleotide sugar metabolism: 2, 2
- tRNA Charging: 2, 2
- Aminobenzoate degradation: 1, 1
- Butanoate metabolism: 1, 3
- Ascorbate and aldarate metabolism: 1, 1
- Biotin metabolism: 1, 3
- Benzoate degradation: 1, 2
- Tetrahydrobiopterin metabolism: 1, 1
- Miscellaneous: 1, 1
- Squalene and cholesterol synthesis: 1, 1
- Oxidative phosphorylation: 1, 1
- Plant polysaccharide degradation: 1, 1
- Lipoate metabolism: 1, 1
- Selenoamino acid metabolism: 1, 1
- Lipopolysaccharide biosynthesis: 1, 2
- ROS detoxification: 1, 2
- Sulfur metabolism: 1, 1
- Reactions with no subsystem: 1, 0